Organism: Paenibacillus endophyticus. Proteins placed by automatic annotation (unreviewed entries).

Sub-pathway: D-alanine from L-alanine
Step 1 of 1: alanine racemase (EC 5.1.1.1). Genes: FHS16_001609 (A0A7W5C5I3), FHS16_002638 (A0A7W5GAR9)
  L-alanine = D-alanine [RHEA:20249]

Pathway: D-alanine biosynthesis (amino-acid biosynthesis) in Paenibacillus endophyticus.
